Pathway: Folate biosynthesis - Gorilla gorilla gorilla (western lowland gorilla)
KEGG pathway ggo00790
Organism: Gorilla gorilla gorilla (western lowland gorilla) (Eukaryotes > Animals > Mammals > Primates)
Projected from a reference pathway through KEGG orthologs, so not all of it need apply to this organism.
Class: Metabolism > Metabolism of cofactors and vitamins

## Tetrahydrobiopterin biosynthesis, GTP => BH4 (module M00842, complete in this genome)
1) GTP => Formamidopyrimidine nucleoside triphosphate. GTP + H2O <=> Formamidopyrimidine nucleoside triphosphate (R00428, EC 3.5.4.16). Catalysed by GTP cyclohydrolase IA: GCH1 (101138786).
2) Formamidopyrimidine nucleoside triphosphate => 2,5-Diaminopyrimidine nucleoside triphosphate. Formamidopyrimidine nucleoside triphosphate + H2O <=> 2,5-Diaminopyrimidine nucleoside triphosphate + Formate (R05046, EC 3.5.4.16). Catalysed by GTP cyclohydrolase IA: GCH1.
3) 2,5-Diaminopyrimidine nucleoside triphosphate <=> 2,5-Diamino-6-(5'-triphosphoryl-3',4'-trihydroxy-2'-oxopentyl)-amino-4-oxopyrimidine (R05048, EC 3.5.4.16). Catalysed by GTP cyclohydrolase IA: GCH1.
4) 2,5-Diamino-6-(5'-triphosphoryl-3',4'-trihydroxy-2'-oxopentyl)-amino-4-oxopyrimidine => 7,8-Dihydroneopterin 3'-triphosphate. 7,8-Dihydroneopterin 3'-triphosphate + H2O <=> 2,5-Diamino-6-(5'-triphosphoryl-3',4'-trihydroxy-2'-oxopentyl)-amino-4-oxopyrimidine (R04639, EC 3.5.4.16). Catalysed by GTP cyclohydrolase IA: GCH1.
5) 7,8-Dihydroneopterin 3'-triphosphate => 6-Pyruvoyltetrahydropterin. 7,8-Dihydroneopterin 3'-triphosphate <=> 6-Pyruvoyltetrahydropterin + Triphosphate (R04286, EC 4.2.3.12). Catalysed by 6-pyruvoyltetrahydropterin/6-carboxytetrahydropterin synthase: PTS (101146930).
6) 6-Pyruvoyltetrahydropterin => Tetrahydrobiopterin. Tetrahydrobiopterin + 2 NADP+ <=> 6-Pyruvoyltetrahydropterin + 2 NADPH + 2 H+ (R08208, EC 1.1.1.153). Catalysed by sepiapterin reductase: SPR (101127681).

## Molybdenum cofactor biosynthesis, GTP => molybdenum cofactor (module M00880, complete in this genome)
1) GTP => (8S)-3',8-Cyclo-7,8-dihydroguanosine 5'-triphosphate. GTP + S-Adenosyl-L-methionine + Reduced acceptor <=> (8S)-3',8-Cyclo-7,8-dihydroguanosine 5'-triphosphate + 5'-Deoxyadenosine + L-Methionine + Acceptor (R09394, EC 4.1.99.22). Catalysed by GTP 3',8-cyclase / cyclic pyranopterin monophosphate synthase: MOCS1 (101148897).
2) (8S)-3',8-Cyclo-7,8-dihydroguanosine 5'-triphosphate => Precursor Z. (8S)-3',8-Cyclo-7,8-dihydroguanosine 5'-triphosphate + H2O <=> Precursor Z + Diphosphate (R11372, EC 4.6.1.17). Catalysed by GTP 3',8-cyclase / cyclic pyranopterin monophosphate synthase: MOCS1.
3) Precursor Z => Molybdopterin. Precursor Z + 2 Thiocarboxy-[sulfur-carrier protein] <=> Molybdopterin + 2 Sulfur-carrier protein (R09395, EC 2.8.1.12). Catalysed by molybdopterin synthase catalytic subunit: MOCS2 (101126166).
4) Molybdopterin => Adenylated molybdopterin. ATP + Molybdopterin <=> Diphosphate + Adenylated molybdopterin (R09726, EC 2.7.7.75). Catalysed by gephyrin: GPHN (101128315).
5) Adenylated molybdopterin => Molybdoenzyme molybdenum cofactor. Adenylated molybdopterin + Molybdate <=> Molybdoenzyme molybdenum cofactor + AMP + H2O (R09735, EC 2.10.1.1). Catalysed by gephyrin: GPHN.

## Tetrahydrofolate biosynthesis, GTP => THF (module M00126, partly present)
1) GTP => Formamidopyrimidine nucleoside triphosphate. Reaction R00428 (GCH1), as in step 1 of module M00842.
2) Formamidopyrimidine nucleoside triphosphate => 2,5-Diaminopyrimidine nucleoside triphosphate. Reaction R05046 (GCH1), as in step 2 of module M00842.
3) 2,5-Diaminopyrimidine nucleoside triphosphate => 2,5-Diamino-6-(5'-triphosphoryl-3',4'-trihydroxy-2'-oxopentyl)-amino-4-oxopyrimidine. Reaction R05048 (GCH1), as in step 3 of module M00842.
4) 2,5-Diamino-6-(5'-triphosphoryl-3',4'-trihydroxy-2'-oxopentyl)-amino-4-oxopyrimidine => 7,8-Dihydroneopterin 3'-triphosphate. Reaction R04639 (GCH1), as in step 4 of module M00842.
5) 7,8-Dihydroneopterin 3'-triphosphate => Dihydroneopterin phosphate. Reaction R04638. No gene is listed for this step.
6) Dihydroneopterin phosphate => 7,8-Dihydroneopterin. Reaction R04621. No gene is listed for this step.
* Alternative to steps 5-6: 7,8-Dihydroneopterin 3'-triphosphate => 7,8-Dihydroneopterin. 7,8-Dihydroneopterin 3'-triphosphate + 3 H2O <=> 7,8-Dihydroneopterin + 3 Orthophosphate (R04620, EC 3.1.3.1). Catalysed by alkaline phosphatase: ALPI (101133000), ALPP (101132628), ALPL (101134160), 115933736.
7) 7,8-Dihydroneopterin => 6-(Hydroxymethyl)-7,8-dihydropterin. Reaction R03504. No gene is listed for this step.
8) 6-(Hydroxymethyl)-7,8-dihydropterin => 6-Hydroxymethyl-7,8-dihydropterin diphosphate. Reaction R03503. No gene is listed for this step.
9) From the product of step 7: 6-(Hydroxymethyl)-7,8-dihydropterin => Dihydropteroate. Reaction R03066. No gene is listed for this step.
10) From the product of step 8: 6-Hydroxymethyl-7,8-dihydropterin diphosphate => Dihydropteroate. Reaction R03067. No gene is listed for this step.
11) Dihydropteroate => Dihydrofolate. ATP + Dihydropteroate + L-Glutamate <=> ADP + Orthophosphate + Dihydrofolate (R02237, EC 6.3.2.17). Catalysed by folylpolyglutamate synthase: FPGS (101143146).
12) Dihydrofolate <=> Tetrahydrofolate. Tetrahydrofolate + NAD+ <=> Dihydrofolate + NADH + H+ (R00936, EC 1.5.1.3). Catalysed by dihydrofolate reductase: DHFR (101124835), DHFR2 (101149577). Alternatively: Tetrahydrofolate + NADP+ <=> Dihydrofolate + NADPH + H+ (R00939, EC 1.5.1.3). Catalysed by dihydrofolate reductase: DHFR, DHFR2.

## Further reactions
* 7,8-Dihydroneopterin 3'-triphosphate => 6-Carboxy-5,6,7,8-tetrahydropterin. 7,8-Dihydroneopterin 3'-triphosphate + H2O <=> 6-Carboxy-5,6,7,8-tetrahydropterin + Acetaldehyde + Triphosphate (R09959, EC 4.1.2.50). Catalysed by 6-pyruvoyltetrahydropterin/6-carboxytetrahydropterin synthase: PTS.
* Dihydrofolate <=> Folate. Dihydrofolate + NAD+ <=> Folate + NADH + H+ (R02235, EC 1.5.1.3). Catalysed by dihydrofolate reductase: DHFR, DHFR2.
* Folate => Tetrahydrofolate. Tetrahydrofolate + 2 NAD+ <=> Folate + 2 NADH + 2 H+ (R00937, EC 1.5.1.3). Catalysed by dihydrofolate reductase: DHFR, DHFR2.
* Tetrahydrofolate <=> THF-L-glutamate. ATP + Tetrahydrofolate + L-Glutamate <=> ADP + Orthophosphate + THF-L-glutamate (R00942, EC 6.3.2.17). Catalysed by folylpolyglutamate synthase: FPGS.
* Folate => Tetrahydrofolate. Tetrahydrofolate + 2 NADP+ <=> Folate + 2 NADPH + 2 H+ (R00940, EC 1.5.1.3). Catalysed by dihydrofolate reductase: DHFR, DHFR2.
* Dihydrofolate <=> Folate. Dihydrofolate + NADP+ <=> Folate + NADPH + H+ (R02236, EC 1.5.1.3). Catalysed by dihydrofolate reductase: DHFR, DHFR2.
* 6-Pyruvoyltetrahydropterin => 6-Lactoyl-5,6,7,8-tetrahydropterin. 6-Lactoyl-5,6,7,8-tetrahydropterin + NADP+ <=> 6-Pyruvoyltetrahydropterin + NADPH + H+ (R04285, EC 1.1.1.184, 1.1.1.21). Catalysed by aldehyde reductase: AKR1B1 (101144124), AKR1B10 (101145822), 115935241; carbonyl reductase 1: CBR1 (101128365).
* 6-Lactoyl-5,6,7,8-tetrahydropterin => Tetrahydrobiopterin. Tetrahydrobiopterin + NADP+ <=> 6-Lactoyl-5,6,7,8-tetrahydropterin + NADPH + H+ (R01813, EC 1.1.1.153). Catalysed by sepiapterin reductase: SPR.
* Tetrahydrobiopterin => 4a-Hydroxytetrahydrobiopterin. L-Phenylalanine + Tetrahydrobiopterin + Oxygen <=> L-Tyrosine + 4a-Hydroxytetrahydrobiopterin (R07211, EC 1.14.16.1). Catalysed by phenylalanine-4-hydroxylase: PAH (101125405).
* 4a-Hydroxytetrahydrobiopterin => Dihydrobiopterin. 4a-Hydroxytetrahydrobiopterin <=> Dihydrobiopterin + H2O (R04734, EC 4.2.1.96). Catalysed by 4a-hydroxytetrahydrobiopterin dehydratase: PCBD2 (101140373), PCBD1 (101144380).
* Dihydrobiopterin <=> Tetrahydrobiopterin. Dihydrobiopterin + NADH + H+ <=> Tetrahydrobiopterin + NAD+ (R01793, EC 1.5.1.34). Catalysed by dihydropteridine reductase: QDPR (101153328).
* Tetrahydrobiopterin => 4a-Hydroxytetrahydrobiopterin. L-Tyrosine + Tetrahydrobiopterin + Oxygen <=> 3,4-Dihydroxy-L-phenylalanine + 4a-Hydroxytetrahydrobiopterin (R07212, EC 1.14.16.2). Catalysed by tyrosine 3-monooxygenase: TH (101135345).
* Tetrahydrobiopterin => 4a-Hydroxytetrahydrobiopterin. L-Tryptophan + Tetrahydrobiopterin + Oxygen <=> 5-Hydroxy-L-tryptophan + 4a-Hydroxytetrahydrobiopterin (R07213, EC 1.14.16.4). Catalysed by tryptophan 5-monooxygenase: TPH2 (101146582), TPH1 (101132108).
* Dihydrobiopterin <=> Tetrahydrobiopterin. Dihydrobiopterin + NADPH + H+ <=> Tetrahydrobiopterin + NADP+ (R01794, EC 1.5.1.34). Catalysed by dihydropteridine reductase: QDPR.
* 7,8-Dihydrobiopterin => Tetrahydrobiopterin. Tetrahydrobiopterin + NADP+ <=> 7,8-Dihydrobiopterin + NADPH + H+ (R11765, EC 1.5.1.3). Catalysed by dihydrofolate reductase: DHFR, DHFR2.
* Sepiapterin => 7,8-Dihydrobiopterin. 7,8-Dihydrobiopterin + NADP+ <=> Sepiapterin + NADPH + H+ (R02975, EC 1.1.1.153, 1.1.1.184). Catalysed by sepiapterin reductase: SPR; carbonyl reductase 1: CBR1.
* 6-Pyruvoyltetrahydropterin => 6-(1'-Hydroxy-2'-oxopropyl)-tetrahydropterin. 6-(1'-Hydroxy-2'-oxopropyl)-tetrahydropterin + NADP+ <=> 6-Pyruvoyltetrahydropterin + NADPH + H+ (R11763, EC 1.1.1.153, 1.1.1.213). Catalysed by sepiapterin reductase: SPR; aldo-keto reductase family 1 member C3: AKR1C3 (101144878), AKR1C8 (101147265), 101152195.
* 6-(1'-Hydroxy-2'-oxopropyl)-tetrahydropterin => Tetrahydrobiopterin. Tetrahydrobiopterin + NADP+ <=> 6-(1'-Hydroxy-2'-oxopropyl)-tetrahydropterin + NADPH + H+ (R11764, EC 1.1.1.21). Catalysed by aldehyde reductase: AKR1B1, AKR1B10, 115935241.
* Molybdoenzyme molybdenum cofactor => Thio-molybdenum cofactor. Molybdoenzyme molybdenum cofactor + L-Cysteine + Reduced acceptor + H+ <=> Thio-molybdenum cofactor + L-Alanine + H2O + Acceptor (R11583, EC 2.8.1.9). Catalysed by molybdenum cofactor sulfurtransferase: MOCOS (101144098).
* THF-polyglutamate <=> THF-polyglutamate. ATP + THF-polyglutamate(n) + L-Glutamate <=> ADP + Orthophosphate + THF-polyglutamate(n+1) (R04241, EC 6.3.2.17). Catalysed by folylpolyglutamate synthase: FPGS.
* THF-polyglutamate => Tetrahydrofolate. THF-polyglutamate + (n-1) H2O <=> Tetrahydrofolate + (n-1) L-Glutamate (R04242, EC 3.4.19.9). Catalysed by gamma-glutamyl hydrolase: GGH (101150735).

## Modules complete in this genome
* Tetrahydrobiopterin biosynthesis, GTP => BH4 (M00842)
* Molybdenum cofactor biosynthesis, GTP => molybdenum cofactor (M00880)
